Vesicle trafficking > ER export trafficking
Miscanthus sinensis, MapMan bin assignment (PLAZA 5.0)

Identifier: 22.1
Parent bin: Vesicle trafficking
Child terms with annotated genes: Vesicle trafficking > ER export trafficking > Coat protein II (COPII) coatomer machinery (35); Vesicle trafficking > ER export trafficking > protein cargo receptor activities (25); Vesicle trafficking > ER export trafficking > vesicle tethering (18)

Vesicle trafficking > ER export trafficking > Coat protein II (COPII) coatomer machinery (35):
- Misin01G080800
- Misin02G073700
- Misin03G066600
- Misin03G182400
- Misin03G200400
- Misin03G360100
- Misin04G088100
- Misin04G209600
- Misin04G380600
- Misin05G022000
- Misin05G114500
- Misin06G022500
- Misin06G089600
- Misin06G137900
- Misin07G005500
- Misin07G284000
- Misin08G002000
- Misin08G086400
- Misin09G104400
- Misin09G115600
- Misin09G115700
- Misin09G119600
- Misin10G094500
- Misin10G097400
- Misin10G116600
- Misin11G008200
- Misin12G015000
- Misin13G136200
- Misin14G125700
- Misin15G136600
- Misin19G008700
- MisinT070500
- MisinT155400
- MisinT330300
- MisinT472800

Vesicle trafficking > ER export trafficking > protein cargo receptor activities (25):
- MisinT415600
- Misin18G091100
- Misin03G207300
- Misin14G094100
- Misin18G026400
- Misin13G130500
- Misin07G500200
- Misin01G337600
- Misin03G220200
- Misin02G356600
- Misin02G072200
- Misin15G116500
- Misin04G241800
- Misin01G366900
- Misin04G368200
- Misin03G344500
- Misin13G109200
- Misin02G329900
- Misin19G024900
- Misin07G262500
- Misin01G082300
- Misin19G087100
- Misin08G297200
- Misin04G206400
- Misin13G164800

Vesicle trafficking > ER export trafficking > vesicle tethering (18):
Misin01G268600, Misin02G045000, Misin02G119600, Misin03G366300, Misin04G401700, Misin05G326300, Misin06G323900, Misin07G403800, Misin08G199100, Misin11G056800, Misin11G258200, Misin12G060800, Misin12G265000, Misin16G220100, Misin18G045100, Misin18G049900, Misin18G278700, Misin19G041000
